# Base excision repair - Acidianus sp. HS-5
KEGG pathway acih03410
Organism: Acidianus sp. HS-5 (Prokaryotes > Archaea > Thermoproteota > Acidianus)
The steps and any description are KEGG's general ones. This genome's genes are matched to them by orthology.
Class: Genetic Information Processing > Replication and repair

[Genes]
* HS5_19370: endonuclease III [K10773; EC 3.2.2.-, 4.2.99.18]
* HS5_20950: DNA polymerase III sliding clamp [K04802]
* HS5_21040: DNA polymerase III sliding clamp [K04802]
* HS5_26420: DNA polymerase III sliding clamp [K04802]
* HS5_19750: flap endonuclease-1 [K04799; EC 3.1.-.-]
* HS5_19870: ATP-dependent DNA ligase [K10747; EC 6.5.1.1, 6.5.1.6, 6.5.1.7]
* HS5_04760: hypothetical protein [K01247; EC 3.2.2.21]
* HS5_18640: uracil-DNA glycosylase [K21929; EC 3.2.2.27]
* HS5_13820: uracil-DNA glycosylase [K21929; EC 3.2.2.27]
* exoA (HS5_09040): exodeoxyribonuclease III [K01142; EC 3.1.11.2]
* HS5_12350: endonuclease IV [K01151; EC 3.1.21.2]
